Organism: Bordetella genomosp. 13. Proteins placed by automatic annotation (unreviewed entries).

Sub-pathway: L-glutamate from L-proline
Step 2 of 2: L-glutamate gamma-semialdehyde dehydrogenase (EC 1.2.1.88); proline dehydrogenase (EC 1.5.5.2). Genes: putA (CAL15_14590, A0A1W6ZDW8)
  L-glutamate 5-semialdehyde + NAD(+) + H2O = L-glutamate + NADH + 2 H(+) [RHEA:30235]
  L-proline + a quinone = (S)-1-pyrroline-5-carboxylate + a quinol + H(+) [RHEA:23784]

Pathway: L-proline degradation into L-glutamate (amino-acid degradation) in Bordetella genomosp. 13.
